Organism: Miscanthus sinensis
Source: MapMan bin assignment (PLAZA 5.0)

Genes assigned to this bin (1):
- MisinT052500

MapMan bin: RNA processing > RNA 3'-end processing > mRNA polyadenylation > Cleavage and Polyadenylation Specificity Factor (CPSF) complex > component CPSF30/Yth1
Identifier: 16.3.1.2.5
Parent bin: RNA processing > RNA 3'-end processing > mRNA polyadenylation > Cleavage and Polyadenylation Specificity Factor (CPSF) complex
